Organism: Rhodanobacter denitrificans 2APBS1, genome GCF_000230695.2 (Gammaproteobacteria); 8 of 12 orthologous groups of one pathway present.

- AtpA, FoF1-type ATP synthase, alpha subunit (COG0056; EC 7.1.2.2): R2APBS1_RS18350 (WP_015449084.1, 516 aa)
- AtpD, FoF1-type ATP synthase, beta subunit (COG0055; EC 7.1.2.2): R2APBS1_RS18340 (WP_007512397.1, 470 aa)
- AtpG, FoF1-type ATP synthase, gamma subunit (COG0224; EC 7.1.2.2): R2APBS1_RS18345 (WP_015449083.1, 305 aa)
- AtpH, FoF1-type ATP synthase, delta subunit (COG0712; EC 7.1.2.2): R2APBS1_RS18355 (WP_015449085.1, 177 aa)
- AtpC, FoF1-type ATP synthase, epsilon subunit (COG0355; EC 7.1.2.2): R2APBS1_RS18335 (WP_015449082.1, 141 aa)
- AtpB, FoF1-type ATP synthase, membrane subunit a (COG0356; EC 7.1.2.2): R2APBS1_RS18370 (WP_007512413.1, 272 aa)
- AtpF, FoF1-type ATP synthase, membrane subunit b or b' (COG0711; EC 7.1.2.2): R2APBS1_RS18360 (WP_007512408.1, 156 aa)
- AtpE, FoF1-type ATP synthase, membrane subunit c/Archaeal/vacuolar-type H+-ATPase, subunit K (COG0636; EC 7.1.2.2): R2APBS1_RS18365 (WP_007512411.1, 97 aa)
Not found in this genome: AtpI (COG3312), AtpZ (COG5336), Atp1 (COG5756), AtpR (COG5757)

Pathway or system: FoF1-type ATP synthase.
